Methionine biosynthesis in Leisingera methylohalidivorans DSM 14336 MB2

Genome GCF_000511355.1 (Alphaproteobacteria); 8 of 10 orthologous groups present.

- ThrA, Homoserine dehydrogenase (COG0460; EC 1.1.1.3): METH_RS12615 (WP_024090862.1, 428 aa)
- MetA, Homoserine O-succinyltransferase (COG1897; EC 2.3.1.46): METH_RS09580 (WP_024090258.1, 305 aa)
- MetC, Cystathionine gamma-synthase (COG0626; EC 2.5.1.48): METH_RS05455 (WP_024089424.1, 396 aa), METH_RS16055 (WP_024091535.1, 400 aa), METH_RS20990 (WP_024092795.1, 371 aa)
- MET2, Homoserine O-acetyltransferase (COG2021; EC 2.3.1.31): METH_RS15850 (WP_024091492.1, 337 aa)
- MET17, O-acetylhomoserine sulfhydrylase (COG2873; EC 2.5.1.49): METH_RS12285 (WP_024090798.1, 435 aa), METH_RS16185 (WP_024091561.1, 435 aa)
- MetH1, Methionine synthase I (cobalamin-dependent), methyltransferase domain (COG0646; EC 2.1.1.13): METH_RS10035 (WP_024090354.1, 339 aa)
- MetH2, Methionine synthase I, cobalamin-binding domain (COG1410; EC 2.1.1.13): METH_RS08255 (WP_024089988.1, 354 aa)
- MetK, S-adenosylmethionine synthetase (COG0192; EC 2.5.1.6): METH_RS14900 (WP_024091307.1, 393 aa)
Not found in this genome: MetE (COG0620), MetK2 (COG1812)
